# Vitamin digestion and absorption - Theropithecus gelada (gelada)
KEGG pathway tge04977
Organism: Theropithecus gelada (gelada) (Eukaryotes > Animals > Mammals > Primates)
Derived from the reference map by orthology, which does not show that the pathway is active here.
Class: Organismal Systems > Digestive system

[Interactions and regulation (reference wiring, genes placed by orthology)]
* CUBN binds AMN.
* Cyanocobalamin/Methylcobalamin/Cobamide coenzyme binds the complex of CBLIF + CUBN.
* CBLIF binds Cyanocobalamin/Methylcobalamin/Cobamide coenzyme.
* CBLIF dissociates from Cyanocobalamin/Methylcobalamin/Cobamide coenzyme.
* Cyanocobalamin/Methylcobalamin/Cobamide coenzyme binds MMACHC.
* TCN2 binds Cyanocobalamin/Methylcobalamin/Cobamide coenzyme.
* Retinol binds RBP2.

[Genes]
* LRAT (112625128): lecithin retinol acyltransferase [K00678; EC 2.3.1.135]
* BTD (112617641): biotinidase isoform X1 [K01435; EC 3.5.1.12]
* ABCC1 (112614286): multidrug resistance-associated protein 1 [K05665; EC 7.6.2.3]
* ABCD4 (112628945): ATP-binding cassette sub-family D member 4 isoform X1 [K05678; EC 7.6.2.8]
* APOA1 (112605709): apolipoprotein A-I isoform X1 [K08757]
* APOA4 (112606796): apolipoprotein A-IV [K08760]
* AWAT2 (112616151): acyl-CoA wax alcohol acyltransferase 2 [K11156; EC 2.3.1.75, 2.3.1.76]
* SCARB1 (112634448): scavenger receptor class B member 1 isoform X1 [K13885]
* PNLIP (112631141): pancreatic triacylglycerol lipase [K14073; EC 3.1.1.3]
* SLC5A6 (112605412): solute carrier family 5 (sodium-dependent multivitamin transporter), member 6 [K14386]
* APOB (112604784): apolipoprotein B [K14462]
* FOLH1 (112606075): putative N-acetylated-alpha-linked acidic dipeptidase isoform X1 [K14592; EC 3.4.17.21]
* SLC19A1 (112620379): solute carrier family 19 (folate transporter), member 1 [K14609]
* 112621689: solute carrier family 23 (nucleobase transporter), member 1 [K14611]
* SLC23A1 (112626614): solute carrier family 23 (nucleobase transporter), member 1 [K14611]
* SLC46A1 (112609046): MFS transporter, PCFT/HCP family, solute carrier family 46 (folate transporter), member 1 [K14613]
* CBLIF (112606567): gastric intrinsic factor [K14615]
* CUBN (112631385): cubilin [K14616]
* LMBRD1 (112622466): LMBR1 domain-containing protein 1 [K14617]
* MMACHC (112614238): methylmalonic aciduria and homocystinuria type C protein [K14618; EC 1.16.1.6, 2.5.1.151]
* TCN2 (112633624): transcobalamin-2 [K14619]
* SLC52A3 (112633033): riboflavin transporter 2 [K14620]
* PLB1 (112604646): phospholipase B1, membrane-associated isoform X1 [K14621; EC 3.1.1.4, 3.1.1.5]
* RBP2 (112619156): retinol binding protein 2 [K14622]
* AMN (112628865): protein amnionless [K18259]
